Araha.3837s0007 targets
Arabidopsis halleri, PlantRegMap

Method: promoter motif matches that lie in conserved elements or pass the FunTFBS conservation filter

Targets with a functional binding site (FunTFBS) (11):
Araha.23046s0007, Araha.2407s0001, Araha.25491s0008, Araha.2561s0008, Araha.27173s0005, Araha.28070s0003, Araha.5526s0001, Araha.7223s0003, Araha.8488s0004, Araha.8818s0003, Araha.9992s0008

Targets with a motif in a conserved element (78):
Araha.4538s0009, Araha.4433s0004, Araha.7538s0005, Araha.3365s0007, Araha.27935s0001, Araha.24158s0008, Araha.10294s0019, Araha.9776s0004, Araha.1138s0015, Araha.1252s0018, Araha.9293s0003, Araha.2549s0015, Araha.3284s0033, Araha.5273s0003, Araha.4706s0005, Araha.9156s0001, Araha.3305s0001, Araha.40049s0004, Araha.7837s0008, Araha.21147s0004, Araha.15695s0004, Araha.13516s0001, Araha.10628s0001, Araha.0447s0008, Araha.19888s0001,
Araha.15691s0004, Araha.13465s0003, Araha.12033s0001, Araha.1623s0012, Araha.13331s0003, Araha.32978s0003, Araha.3806s0006, Araha.15691s0003, Araha.22287s0001, Araha.3403s0024, Araha.9361s0002, Araha.6282s0001, Araha.7538s0004, Araha.11551s0002, Araha.26942s0009, Araha.49879s0003, Araha.9962s0003, Araha.12632s0006, Araha.11022s0002, Araha.1138s0014, Araha.3455s0001, Araha.2637s0011, Araha.2296s0017, Araha.2719s0005, Araha.29216s0002,
Araha.22556s0007, Araha.5052s0033, Araha.15521s0015, Araha.4189s0006, Araha.5131s0007, Araha.35276s0001, Araha.18631s0005, Araha.4790s0002, Araha.0028s0008, Araha.7283s0012, Araha.5150s0013, Araha.1635s0005, Araha.49879s0002, Araha.3451s0007, Araha.15627s0006, Araha.32726s0001, Araha.3284s0009, Araha.1329s0002, Araha.1742s0004, Araha.0656s0008, Araha.3596s0004, Araha.0387s0003, Araha.2637s0010, Araha.3202s0005, Araha.8063s0001,
Araha.2549s0007, Araha.52113s0001, Araha.46031s0002
